Organism: Solanum lycopersicum

Receptors in cell-cell communication lists:
K4BNU8: listed by PlantPhoneDB; from orthologs
K4BZT8: listed by PlantPhoneDB; from orthologs

Ligand: K4DEV8